RIG-I-like receptor signaling pathway - Apaloderma vittatum (bar-tailed trogon)
KEGG pathway avit04622
Organism: Apaloderma vittatum (bar-tailed trogon) (Eukaryotes > Animals > Birds > other Telluraves)
Projected from a reference pathway through KEGG orthologs, so not all of it need apply to this organism.
Only part of this genome's gene assignments is listed here.
Class: Organismal Systems > Immune system

Specific families of pattern recognition receptors are responsible for detecting viral pathogens and generating innate immune responses. Non-self RNA appearing in a cell as a result of intracellular viral replication is recognized by a family of cytosolic RNA helicases termed RIG-I-like receptors (RLRs). The RLR proteins include RIG-I, MDA5, and LGP2 and are expressed in both immune and nonimmune cells. Upon recognition of viral nucleic acids, RLRs recruit specific intracellular adaptor proteins to initiate signaling pathways that lead to the synthesis of type I interferon and other inflammatory cytokines, which are important for eliminating viruses.

Interactions and regulation (reference wiring, genes placed by orthology):
  Key: -> activation, -| inhibition, => induced expression, =| repressed expression, --- binding, -+- dissociation, ..> indirect effect, -/- lost interaction, ... state change.
  TRIM25 -> RIGI (ubiquitination)
  RIGI -> MAVS
  MAVS --- TRAF3; TRADD; TRAF2; TRAF6
  TRADD --- TRAF3; TANK; the complex of FADD + RIPK1
  TRAF3 --- TANK
  TRAF2 -> MAP3K7
  MAP3K7 -> NFKB1; MAPK13 group (MAPK13, 104274453 [P38], 104279040 [P38], 104279490 [P38], 104279806 [P38]) (indirect effect)
  NFKB1 => 104269528 [IFNA]; 104276883 [IL8]/104276884 [IL8]; IL12A/IL12B
  TRAF6 -> MAP3K1
  MAP3K1 -> NFKB1; MAPK8/MAPK9/MAPK10; MAPK13 group (indirect effect)
  104279284 [CYLD] -| RIGI
  STING1 --- MAVS
  SIKE1 -| 104273546 [IKBKE]
  DDX3X --- TBK1
  104271810 [ADAR] -| RNA
  NLRX1 -| MAVS
  IFIH1 -> MAVS
  FADD -> the complex of CASP8 + CASP10
  the complex of CASP8 + CASP10 -> the complex of CHUK + IKBKB (indirect effect)
  IKBKB phosphorylates NFKBIA
  NFKBIA -+- NFKB1

Genes:
  FADD (104277263): FAS-associated death domain protein [K02373]
  NFKB1 (104278479): nuclear factor NF-kappa-B p105 subunit [K02580]
  RIPK1 (104268073): receptor-interacting serine/threonine-protein kinase 1 [K02861; EC 2.7.11.1]
  TRADD (104276141): tumor necrosis factor receptor type 1-associated DEATH domain protein [K03171]
  TRAF2 (104271225): TNF receptor-associated factor 2 [K03173; EC 2.3.2.27]
  TRAF3 (104277536): TNF receptor-associated factor 3 [K03174]
  TRAF6 (104277489): TNF receptor-associated factor 6 [K03175; EC 2.3.2.27]
  CASP8 (104280785): caspase-8 [K04398; EC 3.4.22.61]
  CASP10 (104280784): caspase 10 [K04400; EC 3.4.22.63]
  MAP3K1 (104267069): mitogen-activated protein kinase kinase kinase 1 [K04416; EC 2.7.11.25]
  MAP3K7 (104280973): mitogen-activated protein kinase kinase kinase 7 isoform X1 [K04427; EC 2.7.11.25]
  MAPK8 (104270528): mitogen-activated protein kinase 8 [K04440; EC 2.7.11.24]
  MAPK9 (104273048): mitogen-activated protein kinase 9 isoform X1 [K04440; EC 2.7.11.24]
  MAPK10 (104276958): mitogen-activated protein kinase 10 isoform X1 [K04440; EC 2.7.11.24]
  104274453: mitogen-activated protein kinase 12-like [K04441; EC 2.7.11.24]
  MAPK13 (104275886): mitogen-activated protein kinase 13 [K04441; EC 2.7.11.24]
  104279040: mitogen-activated protein kinase 11-like [K04441; EC 2.7.11.24]
  104279490: mitogen-activated protein kinase 12-like [K04441; EC 2.7.11.24]
  104279806: mitogen-activated protein kinase 14 [K04441; EC 2.7.11.24]
  CHUK (104267618): inhibitor of nuclear factor kappa-B kinase subunit alpha [K04467; EC 2.7.11.10]
  NFKBIA (104274118): NF-kappa-B inhibitor alpha [K04734]
  IL12A (104275833): interleukin 12A [K05406]
  TBK1 (104276769): TANK-binding kinase 1 [K05410; EC 2.7.11.10]
  104269528: interferon alpha-7-like [K05414]
  IL12B (104269152): interleukin 12B [K05425]
  IKBKB (104274892): inhibitor of nuclear factor kappa-B kinase subunit beta [K07209; EC 2.7.11.10]
  104273546: inhibitor of nuclear factor kappa-B kinase subunit epsilon [K07211; EC 2.7.11.10]
  104279284: LOW QUALITY PROTEIN: ubiquitin carboxyl-terminal hydrolase CYLD-like [K08601; EC 3.4.19.12]
  104276883: interleukin-8 [K10030]
  104276884: interleukin-8-like [K10030]
  TRIM25 (104276235): tripartite motif-containing protein 25 [K10652; EC 2.3.2.27]
  DDX3X (104268808): ATP-dependent RNA helicase DDX3X [K11594; EC 5.6.2.7]
  RIGI (104277406): ATP-dependent RNA helicase DDX58 [K12646; EC 5.6.2.6]
  IFIH1 (104270792): interferon-induced helicase C domain-containing protein 1 [K12647; EC 5.6.2.6]
  MAVS (104274478): mitochondrial antiviral-signaling protein [K12648]
  TANK (104277698): TRAF family member-associated NF-kappa-B activator [K12650]
  AZI2 (104274300): 5-azacytidine-induced protein 2 [K12651]
  NLRX1 (104279605): NLR family member X1 [K12653]
  STING1 (104267529): stimulator of interferon genes protein [K12654]
  SIKE1 (104277132): suppressor of IKK-epsilon [K12656]
  104271810: double-stranded RNA-specific adenosine deaminase [K12968; EC 3.5.4.37]
